# Phenylalanine, tyrosine and tryptophan biosynthesis - Neisseria dumasiana
KEGG pathway ndu00400
Organism: Neisseria dumasiana (Prokaryotes > Bacteria > Betaproteobacteria > Neisseria)
The steps and any description are KEGG's general ones. This genome's genes are matched to them by orthology.
Class: Metabolism > Amino acid metabolism

Shikimate pathway, phosphoenolpyruvate + erythrose-4P => chorismate (module M00022, complete in this genome):
1) Phosphoenolpyruvate + D-Erythrose 4-phosphate => 2-Dehydro-3-deoxy-D-arabino-heptonate 7-phosphate. Phosphoenolpyruvate + D-Erythrose 4-phosphate + H2O <=> 2-Dehydro-3-deoxy-D-arabino-heptonate 7-phosphate + Orthophosphate (R01826, EC 2.5.1.54). Catalysed by 3-deoxy-7-phosphoheptulonate synthase: aroG (LVJ88_01255).
2) 2-Dehydro-3-deoxy-D-arabino-heptonate 7-phosphate => 3-Dehydroquinate. 2-Dehydro-3-deoxy-D-arabino-heptonate 7-phosphate <=> 3-Dehydroquinate + Orthophosphate (R03083, EC 4.2.3.4). Catalysed by 3-dehydroquinate synthase: aroB (LVJ88_11015).
3) 3-Dehydroquinate <=> 3-Dehydroshikimate. 3-Dehydroquinate <=> 3-Dehydroshikimate + H2O (R03084, EC 4.2.1.10). Catalysed by 3-dehydroquinate dehydratase I: aroD (LVJ88_08600).
4) 3-Dehydroshikimate <=> Shikimate. Shikimate + NADP+ <=> 3-Dehydroshikimate + NADPH + H+ (R02413, EC 1.1.1.25). Catalysed by shikimate dehydrogenase: aroE (LVJ88_10875).
5) Shikimate => Shikimate 3-phosphate. ATP + Shikimate <=> ADP + Shikimate 3-phosphate (R02412, EC 2.7.1.71). Catalysed by shikimate kinase: LVJ88_11020.
6) Shikimate 3-phosphate <=> 5-O-(1-Carboxyvinyl)-3-phosphoshikimate. Phosphoenolpyruvate + Shikimate 3-phosphate <=> Orthophosphate + 5-O-(1-Carboxyvinyl)-3-phosphoshikimate (R03460, EC 2.5.1.19). Catalysed by 3-phosphoshikimate 1-carboxyvinyltransferase: aroA (LVJ88_08915).
7) 5-O-(1-Carboxyvinyl)-3-phosphoshikimate => Chorismate. 5-O-(1-Carboxyvinyl)-3-phosphoshikimate <=> Chorismate + Orthophosphate (R01714, EC 4.2.3.5). Catalysed by chorismate synthase: aroC (LVJ88_03660).

Tryptophan biosynthesis, chorismate => tryptophan (module M00023, complete in this genome):
1) Chorismate => Anthranilate. Chorismate + Ammonia <=> Anthranilate + Pyruvate + H2O (R00985, EC 4.1.3.27). Catalysed by anthranilate synthase component I: trpE (LVJ88_06990); anthranilate synthase component II: LVJ88_03600. Alternatively: Chorismate + L-Glutamine <=> Anthranilate + Pyruvate + L-Glutamate (R00986, EC 4.1.3.27). Catalysed by anthranilate synthase component I: trpE; anthranilate synthase component II: LVJ88_03600.
2) Anthranilate <=> N-(5-Phospho-D-ribosyl)anthranilate. N-(5-Phospho-D-ribosyl)anthranilate + Diphosphate <=> Anthranilate + 5-Phospho-alpha-D-ribose 1-diphosphate (R01073, EC 2.4.2.18). Catalysed by anthranilate phosphoribosyltransferase: trpD (LVJ88_03595).
3) N-(5-Phospho-D-ribosyl)anthranilate <=> 1-(2-Carboxyphenylamino)-1-deoxy-D-ribulose 5-phosphate (R03509, EC 5.3.1.24). Catalysed by phosphoribosylanthranilate isomerase: LVJ88_02860.
4) 1-(2-Carboxyphenylamino)-1-deoxy-D-ribulose 5-phosphate <=> Indoleglycerol phosphate. 1-(2-Carboxyphenylamino)-1-deoxy-D-ribulose 5-phosphate <=> Indoleglycerol phosphate + CO2 + H2O (R03508, EC 4.1.1.48). Catalysed by indole-3-glycerol phosphate synthase: trpC (LVJ88_04550).
5) Indoleglycerol phosphate <=> L-Tryptophan. L-Serine + Indoleglycerol phosphate <=> L-Tryptophan + D-Glyceraldehyde 3-phosphate + H2O (R02722, EC 4.2.1.20). Catalysed by tryptophan synthase alpha chain: trpA (LVJ88_10385); tryptophan synthase beta chain: trpB (LVJ88_02865).

Phenylalanine biosynthesis, chorismate => phenylpyruvate => phenylalanine (module M00024, complete in this genome):
1) Chorismate <=> Prephenate (R01715, EC 5.4.99.5). Catalysed by chorismate mutase / prephenate dehydratase: pheA (LVJ88_07990).
2) Prephenate => Phenylpyruvate. Prephenate <=> Phenylpyruvate + H2O + CO2 (R01373, EC 4.2.1.51). Catalysed by chorismate mutase / prephenate dehydratase: pheA.
3) Phenylpyruvate <=> L-Phenylalanine. L-Phenylalanine + 2-Oxoglutarate <=> Phenylpyruvate + L-Glutamate (R00694, EC 2.6.1.1, 2.6.1.57, 2.6.1.9). Catalysed by aspartate aminotransferase: LVJ88_05090; histidinol-phosphate aminotransferase: hisC (LVJ88_06565); aromatic-amino-acid transaminase: LVJ88_06425.

Tyrosine biosynthesis, chorismate => HPP => tyrosine (module M00025, complete in this genome):
1) Chorismate <=> Prephenate. Reaction R01715 (pheA), as in step 1 of module M00024.
2) Prephenate <=> 3-(4-Hydroxyphenyl)pyruvate. Prephenate + NAD+ <=> 3-(4-Hydroxyphenyl)pyruvate + CO2 + NADH + H+ (R01728, EC 1.3.1.12). Catalysed by prephenate dehydrogenase: LVJ88_03335.
3) 3-(4-Hydroxyphenyl)pyruvate <=> L-Tyrosine. L-Tyrosine + 2-Oxoglutarate <=> 3-(4-Hydroxyphenyl)pyruvate + L-Glutamate (R00734, EC 2.6.1.1, 2.6.1.57, 2.6.1.9). Catalysed by aspartate aminotransferase: LVJ88_05090; histidinol-phosphate aminotransferase: hisC; aromatic-amino-acid transaminase: LVJ88_06425.

Further reactions:
* Prephenate => L-Arogenate. Oxaloacetate + L-Arogenate <=> L-Aspartate + Prephenate (R01731, EC 2.6.1.57). Catalysed by aromatic-amino-acid transaminase: LVJ88_06425.
* L-Arogenate => L-Phenylalanine. L-Arogenate <=> L-Phenylalanine + H2O + CO2 (R00691, EC 4.2.1.51). Catalysed by chorismate mutase / prephenate dehydratase: pheA.
* Indoleglycerol phosphate <=> Indole. Indoleglycerol phosphate <=> Indole + D-Glyceraldehyde 3-phosphate (R02340, EC 4.2.1.20). Catalysed by tryptophan synthase alpha chain: trpA; tryptophan synthase beta chain: trpB.
* Indole => L-Tryptophan. L-Serine + Indole <=> L-Tryptophan + H2O (R00674, EC 4.2.1.20). Catalysed by tryptophan synthase alpha chain: trpA; tryptophan synthase beta chain: trpB.

Modules complete in this genome:
* Shikimate pathway, phosphoenolpyruvate + erythrose-4P => chorismate (M00022)
* Tryptophan biosynthesis, chorismate => tryptophan (M00023)
* Phenylalanine biosynthesis, chorismate => phenylpyruvate => phenylalanine (M00024)
* Tyrosine biosynthesis, chorismate => HPP => tyrosine (M00025)
